tRNA modification in Bradyrhizobium japonicum USDA 6

Genome GCF_000284375.1 (Alphaproteobacteria); 38 of 67 orthologous groups present.

- DusA, tRNA-dihydrouridine synthase (COG0042; EC 1.3.1.91): BJ6T_RS25285 (WP_014495337.1, 333 aa), BJ6T_RS29555 (WP_014496220.1, 319 aa)
  (1) 5,6-dihydrouridine(20) in tRNA + NADP(+) = uridine(20) in tRNA + NADPH + H(+). (2) 5,6-dihydrouridine(20) in tRNA + NAD(+) = uridine(20) in tRNA + NADH + H(+)
- MiaA, tRNA A37 N6-isopentenylltransferase MiaA (COG0324; EC 2.5.1.75): BJ6T_RS14155 (WP_028170668.1, 318 aa)
  adenosine(37) in tRNA + dimethylallyl diphosphate = N(6)-dimethylallyladenosine(37) in tRNA + diphosphate
- MiaB, tRNA A37 methylthiotransferase MiaB (COG0621; EC 2.8.4.3): BJ6T_RS02135 (WP_014490643.1, 417 aa), BJ6T_RS03905 (WP_014490977.1, 464 aa), BJ6T_RS24585 (WP_014495190.1, 439 aa)
  N(6)-dimethylallyladenosine(37) in tRNA + (sulfur carrier)-SH + AH2 + 2 S-adenosyl-L-methionine = 2-methylsulfanyl-N(6)-dimethylallyladenosine(37) in tRNA + (sulfur carrier)-H + 5'-deoxyadenosine + L-methionine + A + S-adenosyl-L-homocysteine + 2 H(+)
- TsaB, tRNA A37 threonylcarbamoyladenosine modification protein TsaB (COG1214): BJ6T_RS03925 (WP_014490981.1, 231 aa)
- TsaC, tRNA A37 threonylcarbamoyladenosine synthetase subunit TsaC/SUA5/YrdC (COG0009; EC 2.7.7.87): BJ6T_RS34900 (WP_014497295.1, 329 aa)
  L-threonine + hydrogencarbonate + ATP = L-threonylcarbamoyladenylate + diphosphate + H2O
- TsaD, tRNA A37 threonylcarbamoyltransferase TsaD (COG0533; EC 2.3.1.234): BJ6T_RS02600 (WP_014490733.1, 357 aa)
  L-threonylcarbamoyladenylate + adenosine(37) in tRNA = N(6)-L-threonylcarbamoyladenosine(37) in tRNA + AMP + H(+)
- TsaE, tRNA A37 threonylcarbamoyladenosine biosynthesis protein TsaE (COG0802): BJ6T_RS03670 (WP_014490932.1, 522 aa)
- TrmB, tRNA G46 N7-methylase TrmB (COG0220; EC 2.1.1.33): BJ6T_RS03870 (WP_014490971.1, 236 aa), BJ6T_RS16060 (WP_014493484.1, 528 aa)
  guanosine(46) in tRNA + S-adenosyl-L-methionine = N(7)-methylguanosine(46) in tRNA + S-adenosyl-L-homocysteine
- TrmD, tRNA G37 N-methylase TrmD (COG0336; EC 2.1.1.228): BJ6T_RS02175 (WP_014490651.1, 292 aa)
  guanosine(37) in tRNA + S-adenosyl-L-methionine = N(1)-methylguanosine(37) in tRNA + S-adenosyl-L-homocysteine + H(+)
- MnmA, tRNA U34 2-thiouridine synthase MnmA/TrmU, contains the PP-loop ATPase domain (COG0482; EC 2.8.1.13): BJ6T_RS11620 (WP_014492547.1, 393 aa)
  S-sulfanyl-L-cysteinyl-[protein] + uridine(34) in tRNA + AH2 + ATP = 2-thiouridine(34) in tRNA + L-cysteinyl-[protein] + A + AMP + diphosphate + H(+)
- MnmE, tRNA U34 5-carboxymethylaminomethyl modifying GTPase MnmE/TrmE (COG0486): BJ6T_RS02920 (WP_014490792.1, 452 aa)
- MnmG, tRNA U34 5-carboxymethylaminomethyl modifying enzyme MnmG/GidA (COG0445): BJ6T_RS02915 (WP_014490791.1, 626 aa)
- PcnB, tRNA nucleotidyltransferase/poly(A) polymerase (COG0617; EC 2.7.7.72): BJ6T_RS35445 (WP_014497408.1, 418 aa)
  a tRNA precursor + 2 CTP + ATP = a tRNA with a 3' CCA end + 3 diphosphate
- QueA, S-adenosylmethionine:tRNA-ribosyltransferase-isomerase (queuine synthetase) (COG0809; EC 2.4.99.17): BJ6T_RS24235 (WP_014495119.1, 357 aa)
  7-aminomethyl-7-carbaguanosine(34) in tRNA + S-adenosyl-L-methionine = epoxyqueuosine(34) in tRNA + adenine + L-methionine + 2 H(+)
- QueC, 7-cyano-7-deazaguanine synthase (queuosine biosynthesis) (COG0603; EC 6.3.4.20): BJ6T_RS25235 (WP_014495328.1, 237 aa), BJ6T_RS39015 (WP_014498023.1, 424 aa)
  7-carboxy-7-carbaguanine + NH4(+) + 2 ATP = 7-cyano-7-carbaguanine + 2 AMP + 2 diphosphate + 2 H(+)
- QueD, 6-pyruvoyl-tetrahydropterin synthase (COG0720; EC 4.1.2.50): BJ6T_RS35370 (WP_014497391.1, 121 aa)
  7,8-dihydroneopterin 3'-triphosphate + H2O = 6-carboxy-5,6,7,8-tetrahydropterin + triphosphate + acetaldehyde + 2 H(+)
- QueE, 7-carboxy-7-deazaguanine synthase NrdG/QueE (COG0602; EC:4.3.99.3): BJ6T_RS35365 (WP_014497390.1, 210 aa)
  6-carboxy-5,6,7,8-tetrahydropterin + H(+) = 7-carboxy-7-carbaguanine + NH4(+)
- QueFC, NADPH-dependent 7-cyano-7-deazaguanine reductase QueF, C-terminal domain (COG0780; EC 1.7.1.13): BJ6T_RS23675 (WP_043900242.1, 158 aa)
  7-aminomethyl-7-carbaguanine + 2 NADP(+) = 7-cyano-7-carbaguanine + 2 NADPH + 3 H(+)
- QueG, Epoxyqueuosine reductase QueG (queuosine biosynthesis) (COG1600; EC 1.17.99.6): BJ6T_RS03335 (WP_014490873.1, 391 aa)
  epoxyqueuosine(34) in tRNA + AH2 = queuosine(34) in tRNA + A + H2O
- SpoU, tRNA G18 (ribose-2'-O)-methylase SpoU (COG0566; EC 2.1.1.34): BJ6T_RS20830 (WP_028169916.1, 276 aa)
  guanosine(18) in tRNA + S-adenosyl-L-methionine = 2'-O-methylguanosine(18) in tRNA + S-adenosyl-L-homocysteine + H(+)
- TadA, tRNA(Arg) A34 adenosine deaminase TadA (COG0590; EC 3.5.4.33): BJ6T_RS08745 (WP_038937053.1, 152 aa), BJ6T_RS17025 (WP_014493683.1, 161 aa), BJ6T_RS23740 (WP_014495015.1, 150 aa), BJ6T_RS43340 (WP_080584015.1, 227 aa)
  adenosine(34) in tRNA + H2O + H(+) = inosine(34) in tRNA + NH4(+)
- RluF, tRNA(Tyr)-35 pseudouridylate synthase RluF (COG1187): BJ6T_RS08750 (WP_014491949.1, 698 aa)
- Tgt, Queuine/archaeosine tRNA-ribosyltransferase (COG0343; EC 2.4.2.29): BJ6T_RS24260 (WP_014495124.1, 382 aa)
  7-aminomethyl-7-carbaguanine + guanosine(34) in tRNA = 7-aminomethyl-7-carbaguanosine(34) in tRNA + guanine
- Trm4, tRNA-C34 or C48 C5-methylase Trm4/Trm9 (COG0144; EC:2.1.1.229;EC 2.1.1.-): BJ6T_RS02650 (WP_028169692.1, 448 aa), BJ6T_RS28085 (WP_014495912.1, 433 aa)
  5-(carboxymethyl)uridine(34) in tRNA + S-adenosyl-L-methionine = 5-(2-methoxy-2-oxoethyl)uridine(34) in tRNA + S-adenosyl-L-homocysteine
- Trm7, tRNA-C32/G34 (ribose-2'-O)-methylase Trm7 (COG0293; EC 2.1.1.205): BJ6T_RS28180 (WP_014495931.1, 230 aa)
  cytidine(32)/guanosine(34) in tRNA + 2 S-adenosyl-L-methionine = 2'-O-methylcytidine(32)/2'-O-methylguanosine(34) in tRNA + 2 S-adenosyl-L-homocysteine + 2 H(+)
- TrmA, tRNA/tmRNA/rRNA uracil-C5-methylase, TrmA/RlmC/RlmD family (COG2265; EC 2.1.1.35;EC 2.1.1.189;EC 2.1.1.190): BJ6T_RS34430 (WP_014497200.1, 415 aa)
  uridine(54) in tRNA + S-adenosyl-L-methionine = 5-methyluridine(54) in tRNA + S-adenosyl-L-homocysteine + H(+); uridine(747) in 23S rRNA + S-adenosyl-L-methionine = 5-methyluridine(747) in 23S rRNA + S-adenosyl-L-homocysteine + H(+); uridine(1939) in 23S rRNA + S-adenosyl-L-methionine = 5-methyluridine(1939) in 23S rRNA + S-adenosyl-L-homocysteine + H(+)
- TrmFO, Folate-dependent tRNA-U54 methylase TrmFO/GidA (COG1206; EC 2.1.1.74): BJ6T_RS24055 (WP_014495082.1, 475 aa)
  (1) uridine(54) in tRNA + (6R)-5,10-methylene-5,6,7,8-tetrahydrofolate + NADH + H(+) = 5-methyluridine(54) in tRNA + (6S)-5,6,7,8-tetrahydrofolate + NAD(+). (2) uridine(54) in tRNA + (6R)-5,10-methylene-5,6,7,8-tetrahydrofolate + NADPH + H(+) = 5-methyluridine(54) in tRNA + (6S)-5,6,7,8-tetrahydrofolate + NADP(+)
- TrmJ, tRNA-C32,U32 (ribose-2'-O)-methylase TrmJ or a related methyltransferase (COG0565; EC 2.1.1.200): BJ6T_RS19150 (WP_014494115.1, 399 aa)
  (1) cytidine(32) in tRNA + S-adenosyl-L-methionine = 2'-O-methylcytidine(32) in tRNA + S-adenosyl-L-homocysteine + H(+). (2) uridine(32) in tRNA + S-adenosyl-L-methionine = 2'-O-methyluridine(32) in tRNA + S-adenosyl-L-homocysteine + H(+)
- Dcm, tRNA-C38 C5-methylase DNMT2/TRDMT1 (COG0270; EC 2.1.1.204): BJ6T_RS39360 (WP_014498080.1, 366 aa)
  cytidine(38) in tRNA + S-adenosyl-L-methionine = 5-methylcytidine(38) in tRNA + S-adenosyl-L-homocysteine + H(+)
- CmoB, tRNA-U34 carboxymethyltransferase CmoB (COG0500; EC 2.5.1.-): BJ6T_RS05055 (WP_014491215.1, 223 aa), BJ6T_RS17790 (WP_240537982.1, 287 aa), BJ6T_RS20450 (WP_014494372.1, 237 aa), BJ6T_RS34470 (WP_014497208.1, 352 aa), BJ6T_RS42570 (WP_167541695.1, 339 aa)
- CmoM, tRNA-U34 5-carboxymethoxyuridine methylase CmoM (COG2227; EC:2.1.1.-): BJ6T_RS01050 (WP_014490426.1, 257 aa), BJ6T_RS08365 (WP_014491873.1, 266 aa), BJ6T_RS14175 (WP_014493065.1, 231 aa), BJ6T_RS17825 (WP_141378584.1, 255 aa), BJ6T_RS17840 (WP_014493851.1, 310 aa), BJ6T_RS17860 (WP_014493855.1, 235 aa), BJ6T_RS17870 (WP_014493857.1, 421 aa), BJ6T_RS26970 (WP_038957318.1, 258 aa), BJ6T_RS35420 (WP_039228493.1, 318 aa), BJ6T_RS35965 (WP_014497510.1, 245 aa), BJ6T_RS37635 (WP_014497813.1, 209 aa)
- TapT, tRNA-U47 aminocarboxypropyltransferase TapT (COG1187; EC:2.5.1.25): BJ6T_RS08750 (WP_014491949.1, 698 aa)
  a uridine in tRNA + S-adenosyl-L-methionine = a 3-[(3S)-3-amino-3-carboxypropyl]uridine in tRNA + S-methyl-5'-thioadenosine + H(+)
- TrmL, tRNA(Leu) C34 or U34 (ribose-2'-O)-methylase TrmL, contains SPOUT domain (COG0219; EC 2.1.1.207): BJ6T_RS35360 (WP_014497389.1, 152 aa)
  (1) cytidine(34) in tRNA + S-adenosyl-L-methionine = 2'-O-methylcytidine(34) in tRNA + S-adenosyl-L-homocysteine + H(+). (2) 5-carboxymethylaminomethyluridine(34) in tRNA(Leu) + S-adenosyl-L-methionine = 5-carboxymethylaminomethyl-2'-O-methyluridine(34) in tRNA(Leu) + S-adenosyl-L-homocysteine + H(+)
- TrmN6, tRNA1(Val) A37 N6-methylase TrmN6 (COG4123; EC 2.1.1.223): BJ6T_RS35100 (WP_014497335.1, 276 aa)
  adenosine(37) in tRNA1(Val) + S-adenosyl-L-methionine = N(6)-methyladenosine(37) in tRNA1(Val) + S-adenosyl-L-homocysteine + H(+)
- TrmO, tRNA (Thr-GGU) A37 N6-methylase (COG1720; EC 2.1.1.-): BJ6T_RS21975 (WP_014494668.1, 163 aa)
- TrmR, tRNA 5-hydroxyU34 O-methylase TrmR/YrrM (COG4122; EC 2.1.1.-): BJ6T_RS26720 (WP_014495639.1, 221 aa), BJ6T_RS27850 (WP_014495868.1, 214 aa)
- TruA, tRNA-U38,U39,U40 pseudouridine synthase TruA (COG0101; EC 5.4.99.12): BJ6T_RS05905 (WP_014491385.1, 245 aa)
  uridine(38/39/40) in tRNA = pseudouridine(38/39/40) in tRNA
- TruB, tRNA-U55 pseudouridine synthase TruB (COG0130; EC 5.4.99.25): BJ6T_RS03835 (WP_014490964.1, 372 aa)
  uridine(55) in tRNA = pseudouridine(55) in tRNA
Not found in this genome: MiaE (COG4445), TcdA (COG1179), Bud32 (COG3642), Pcc1 (COG2892), Trm11 (COG1041), MnmC (COG4121), CCA1 (COG1746), Cgi121 (COG1617), Gcd14 (COG2519), Pus10 (COG1258), SEN2 (COG1676), SelU (COG2603), Tan1 (COG1818), Thg1 (COG4021), TiaS (COG1571), TilS (COG0037), TmcA (COG1444), TmcAL (COG1323), Trl1 (COG5324), Trm5 (COG2520), TrmK (COG2384), TrmY (COG1901), Trm1 (COG1867), Trm10 (COG2419), Trm14 (COG0116), TruD (COG0585), Tyw1 (COG0731), Tyw3 (COG1590),  (COG2117)
